# Corynebacterium anserum 23H37-10

Carbohydrate-active enzymes of this genome, by CAZy family (locus or protein name [GenBank protein]).
Taxonomy ID: 2684406
Lineage: cellular organisms; Bacteria; Bacillati; Actinomycetota; Actinomycetes; Mycobacteriales; Corynebacteriaceae; Corynebacterium
Glycoside Hydrolases (GH) in 15 proteins; GlycosylTransferases (GT) in 24 proteins; Carbohydrate Esterases (CE) in 4 proteins; Carbohydrate-Binding Modules (CBM) in 3 proteins

GH1
  GP473_04065 [QNH96915.1]
GH3
  GP473_00755 [QNH95424.1]
GH13
  GP473_05995 [QNH96272.1]
  GP473_03585 (TreY) [QNH95880.1]
GH25
  GP473_00410 [QNH95367.1]
GH32
  GP473_06250 [QNH96316.1]
GH65
  GP473_08485 [QNH96681.1]
GH76
  GP473_01015 [QNH95470.1]
GH77
  GP473_02895 [QNH95764.1]
GHnc
  GP473_01950 [QNH95606.1]
  GP473_00235 [QNH96821.1]
  GP473_06610 [QNH96994.1]
GT2
  GP473_09030 [QNH96767.1]
  GP473_04215 [QNH95981.1]
  GP473_00585 [QNH95393.1]
  GP473_07210 [QNH96471.1]
GT4
  GP473_08075 [QNH96622.1]
  GP473_06245 (GlgA) [QNH96315.1]
  GP473_03325 [QNH95835.1]
  GP473_00725 [QNH95418.1]
  GP473_04845 [QNH96947.1]
  GP473_08315 (MshA) [QNH96655.1]
GT20
  GP473_01645 [QNH96860.1]
GT26
  GP473_09085 [QNH96776.1]
GT28
  GP473_03445 (MurG) [QNH95856.1]
GT35
  GP473_05685 (GlgP) [QNH96217.1]
GT39
  GP473_06790 [QNH97001.1]
GT51
  GP473_09200 [QNH97062.1]
  GP473_08705 [QNH96717.1]
GT53
  GP473_00415 [QNH96828.1]
GT85
  GP473_00420 [QNH95368.1]
GT87
  GP473_00080 [QNH95313.1]
  GP473_00255 [QNH95341.1]
  GP473_02225 [QNH95652.1]
GT119
  GP473_03440 [QNH95855.1]
  GP473_00165 [QNH95329.1]
CE1
  GP473_00605 [QNH95397.1]
  GP473_00600 [QNH95396.1]
CE14
  GP473_06305 (MshB) [QNH96327.1]
  GP473_06500 (McA) [QNH96989.1]
CBM48+GH13
  GP473_03600 (GlgX) [QNH95883.1]
  GP473_03565 (TreZ) (fragment) [QNH95876.1]
  GP473_06000 (GlgB) [QNH96273.1]